# Cell wall organisation > cell wall hydroxycinnamic acids

Organism: Allium sativum
Source: MapMan bin assignment (PLAZA 5.0)

Cell wall organisation > cell wall hydroxycinnamic acids > hydroxycinnamaldehyde dehydrogenase (2):
- Asa5G03633
- Asa5G01850

Identifier: 21.5
Parent bin: Cell wall organisation
Child terms with annotated genes: Cell wall organisation > cell wall hydroxycinnamic acids > hydroxycinnamaldehyde dehydrogenase (2)
